thiamine salvage IV (yeast)

Organism: Zea mays Ms71
Source: MaizeGDB_E2P2_Ms71 E2P2 pathway table (computationally predicted pathway/genome database)

Identifier: PWY-7356
Synonyms: thiamin salvage IV (yeast)
Pathway class: Thiamine Diphosphate Salvage
Evidence in the reference record: computational

Reaction steps:
1. H2O + thiamine => H+ + 5-(2-hydroxyethyl)-4-methylthiazole + 4-amino-2-methyl-5-pyrimidinemethanol (EC 3.5.99.2; THIAMINASE-RXN)
   enzyme: aminopyrimidine aminohydrolase, encoded by Zm00035ab039850, Zm00035ab180760, Zm00035ab410810
2. ATP + 5-(2-hydroxyethyl)-4-methylthiazole => H+ + ADP + 4-methyl-5-(2-phosphooxyethyl)thiazole (EC 2.7.1.50; THIAZOLSYN3-RXN)
   enzyme: hydroxyethylthiazole kinase, encoded by Zm00035ab354280
3. 4-methyl-5-(2-phosphooxyethyl)thiazole + 4-amino-2-methyl-5-(diphosphooxymethyl)pyrimidine + H+ => thiamine phosphate + diphosphate (EC 2.5.1.3; THI-P-SYN-RXN)
   enzyme: thiamine phosphate synthase, encoded by Zm00035ab143150, Zm00035ab242660, Zm00035ab274000, Zm00035ab401650
4. thiamine phosphate + H2O => thiamine + phosphate (EC 3.1.3.100; RXNQT-4191)
   enzyme: thiamine phosphate phosphatase, encoded by Zm00035ab166570, Zm00035ab371400
5. thiamine + ATP => H+ + thiamine diphosphate + AMP (EC 2.7.6.2; THIAMIN-PYROPHOSPHOKINASE-RXN)
   enzyme: thiamine diphosphokinase, encoded by Zm00035ab135690, Zm00035ab146830, Zm00035ab296540, Zm00035ab322250
6. ATP + 4-amino-2-methyl-5-pyrimidinemethanol => H+ + ADP + 4-amino-2-methyl-5-(phosphooxymethyl)pyrimidine (EC 2.7.1.49; OHMETPYRKIN-RXN)
   no enzyme is linked to this step in the database
   follows step 1
7. 4-amino-2-methyl-5-(phosphooxymethyl)pyrimidine + ATP => 4-amino-2-methyl-5-(diphosphooxymethyl)pyrimidine + ADP (EC 2.7.4.7; PYRIMSYN3-RXN)
   no enzyme is linked to this step in the database

Genes (14): Zm00035ab039850, Zm00035ab180760, Zm00035ab410810, Zm00035ab354280, Zm00035ab143150, Zm00035ab242660, Zm00035ab274000, Zm00035ab401650, Zm00035ab166570, Zm00035ab371400, Zm00035ab135690, Zm00035ab146830, Zm00035ab296540, Zm00035ab322250
